AGORA2 Staphylococcus vitulinus F1028: Glycolysis/gluconeogenesis
Organism: Staphylococcus vitulinus F1028
35 reactions and 40 genes.

1. 6-phospho-beta-glucosidase, EC 3.2.1.86
   H2O + Salicin 6-phosphate => 2-(Hydroxymethyl)phenol + D-Glucose 6-phosphate  (cytosol)
   Genes: g.25042.CDS.2490 or g.25042.CDS.2226 or g.25042.CDS.231 or g.25042.CDS.242 or g.25042.CDS.2172

2. alpha-D-Glucose 6-phosphate ketol-isomerase, EC 5.3.1.9
   D-Glucose 6-phosphate <=> beta-D-glucose 6-phosphate  (cytosol)
   Genes: g.25042.CDS.1793

3. beta-D-Glucose 6-phosphate ketol-isomerase, EC 5.3.1.9
   beta-D-glucose 6-phosphate <=> D-Fructose 6-phosphate  (cytosol)
   Genes: g.25042.CDS.1793

4. Phosphofructokinase, EC 2.7.1.11
   ATP + D-Fructose 6-phosphate => ADP + D-Fructose 1,6-bisphosphate + H+  (cytosol)
   Genes: 1167632.5.195_22.peg

5. Fructose-Bisphosphate Aldolase, EC 4.1.2.13
   D-Fructose 1,6-bisphosphate <=> Dihydroxyacetone phosphate + Glyceraldehyde 3-phosphate  (cytosol)
   Genes: 1167632.5.1493_4.peg or 1167632.5.264_5.peg

6. Triose-Phosphate Isomerase, EC 5.3.1.1
   Dihydroxyacetone phosphate <=> Glyceraldehyde 3-phosphate  (cytosol)
   Genes: 1167632.5.1244_45.peg

7. Glyceraldehyde-3-Phosphate Dehydrogenase, EC 1.2.1.12, 1.2.1.59
   Glyceraldehyde 3-phosphate + NAD+ + phosphate <=> 3-Phospho-D-glyceroyl phosphate + H+ + NADH  (cytosol)
   Genes: 1167632.5.1246_11.peg

8. Acylphosphatase, EC 3.6.1.7
   3-Phospho-D-glyceroyl phosphate + H2O => 3-Phospho-D-glycerate + H+ + phosphate  (cytosol)
   Genes: g.25042.CDS.1774

9. Phosphoglycerate Kinase, EC 2.7.2.3
   3-Phospho-D-glycerate + ATP <=> 3-Phospho-D-glyceroyl phosphate + ADP  (cytosol)
   Genes: 1167632.5.1245_30.peg

10. Diphosphoglyceromutase, EC 5.4.2.4
   3-Phospho-D-glyceroyl phosphate <=> 2,3-bisphosphonato-D-glycerate(5-) + H+  (cytosol)
   Genes: g.25042.CDS.153

11. D-Glyceraldehyde-3-phosphate:NADP+ oxidoreductase(phosphorylating), EC 1.2.1.13, 1.2.1.59
   Glyceraldehyde 3-phosphate + NADP+ + phosphate <=> 3-Phospho-D-glyceroyl phosphate + H+ + NADPH  (cytosol)
   Genes: 1167632.5.184_15.peg

12. Phosphoglycerate Mutase, EC 5.4.2.1, 5.4.2.11, 5.4.2.12
   D-Glycerate 2-phosphate <=> 3-Phospho-D-glycerate  (cytosol)
   Genes: 1167632.5.2315_33.peg

13. Fructose-Bisphosphatase, EC 3.1.3.11
   D-Fructose 1,6-bisphosphate + H2O => D-Fructose 6-phosphate + phosphate  (cytosol)
   Genes: 1167632.5.2519_9.peg

14. Glucose-6-Phosphate Isomerase, EC 5.3.1.9
   D-Glucose 6-phosphate <=> D-Fructose 6-phosphate  (cytosol)
   Genes: 1167632.5.1340_27.peg

15. Phosphoglucomutase, EC 5.4.2.2, 5.4.2.5, 5.4.2.8
   D-Glucose 1-phosphate <=> D-Glucose 6-phosphate  (cytosol)

16. Salicin 6 phosphate glucohydrolase, EC 3.2.1.86
   H2O + Salicin 6-phosphate => 2-(Hydroxymethyl)phenol + beta-D-glucose 6-phosphate  (cytosol)
   Genes: (g.25042.CDS.2226 or g.25042.CDS.2490 or g.25042.CDS.242 or g.25042.CDS.2172 or g.25042.CDS.231) or (g.25042.CDS.2172 or g.25042.CDS.242 or g.25042.CDS.231 or g.25042.CDS.2490 or g.25042.CDS.2226)

17. Arbutin 6-phosphate glucohydrolase, EC 3.2.1.86
   Arbutin 6-phosphate + H2O => D-Glucose 6-phosphate + Hydroquinone  (cytosol)
   Genes: g.25042.CDS.242 or g.25042.CDS.2172 or g.25042.CDS.231 or g.25042.CDS.2226 or g.25042.CDS.2490

18. Arbutin 6-phosphate glucohydrolase, EC 3.2.1.86
   Arbutin 6-phosphate + H2O => beta-D-glucose 6-phosphate + Hydroquinone  (cytosol)
   Genes: (g.25042.CDS.242 or g.25042.CDS.2172 or g.25042.CDS.231 or g.25042.CDS.2226 or g.25042.CDS.2490) or (g.25042.CDS.242 or g.25042.CDS.2172 or g.25042.CDS.231 or g.25042.CDS.2490 or g.25042.CDS.2226)

19. alcohol dehydrogenase (ethanol), EC 1.1.1.1, 1.1.1.71
   Ethanol + NAD+ <=> Acetaldehyde + H+ + NADH  (cytosol)
   Genes: (g.25042.CDS.365 or g.25042.CDS.2251) or (g.25042.CDS.365 or g.25042.CDS.2251)

20. Aldehyde Dehydrogenase (Acetaldehyde, NAD), EC 1.2.1.3, 1.2.1.5
   Acetaldehyde + H2O + NAD+ => Acetate + 2 H+ + NADH  (cytosol)
   Genes: g.25042.CDS.2333 or g.25042.CDS.1614 or g.25042.CDS.128

21. Acetyl Coenzyme A Synthetase, EC 6.2.1.1
   Acetate + ATP + CoA => Acetyl-CoA + AMP + Diphosphate  (cytosol)
   Genes: g.25042.CDS.1380

22. pyruvate dehydrogenase (dihydrolipoamide) reversible, EC 2.3.1.12
   S-Acetyldihydrolipoamide + CoA <=> Acetyl-CoA + dihydrolipoamide  (cytosol)
   Genes: g.25042.CDS.753

23. pyruvate dehydrogenase (dihydrolipoamide dehydrogenase), EC 1.8.1.4
   dihydrolipoamide + NAD+ => H+ + lipoamide + NADH  (cytosol)
   Genes: g.25042.CDS.1886 or g.25042.CDS.890 or g.25042.CDS.2021

24. Thiamin diphosphate carboxylase
   Acetaldehyde + Thiamine diphosphate <=> Hydroxy ethyl Thiamin diphosphate  (cytosol)
   Genes: g.25042.CDS.1542 or g.25042.CDS.1542

25. aldehyde dehydrogenase D glyceraldehyde NAD
   D-Glyceraldehyde + H2O + NAD+ => D-glycerate + 2 H+ + NADH  (cytosol)
   Genes: g.25042.CDS.1614 or g.25042.CDS.128 or g.25042.CDS.2333

26. 6-phospho-beta-glucosidase, EC 3.2.1.86
   6-Phospho-beta-D-glucosyl-(1,4)-D-glucose + H2O => D-Glucose 6-phosphate + D-glucose  (cytosol)
   Genes: (g.25042.CDS.231 or g.25042.CDS.242 or g.25042.CDS.2172 or g.25042.CDS.2490 or g.25042.CDS.2226) or (g.25042.CDS.2172 or g.25042.CDS.242 or g.25042.CDS.231 or g.25042.CDS.2490 or g.25042.CDS.2226)

27. aldose 1-epimerase (glucose), reversible, EC 5.1.3.3
   beta D-glucose <=> D-glucose  (cytosol)
   Genes: g.25042.CDS.2444

28. Hexokinase (D-Glucose:ATP), EC 2.7.1.1, 2.7.1.2
   ATP + D-glucose => ADP + D-Glucose 6-phosphate + H+  (cytosol)
   Genes: g.25042.CDS.1275

29. Enolase, EC 4.2.1.11
   D-Glycerate 2-phosphate <=> H2O + Phosphoenolpyruvate  (cytosol)
   Genes: 1167632.5.1240_3.peg

30. Pyruvate Kinase, EC 2.7.1.40
   ADP + H+ + Phosphoenolpyruvate => ATP + Pyruvate  (cytosol)
   Genes: 1167632.5.194_36.peg

31. L-Lactate Dehydrogenase, EC 1.1.1.27
   L-lactate + NAD+ <=> H+ + NADH + Pyruvate  (cytosol)
   Genes: g.25042.CDS.1393 or g.25042.CDS.1393

32. phosphoenolpyruvate synthase, EC 2.7.9.2
   ATP + H2O + Pyruvate => AMP + 2 H+ + Phosphoenolpyruvate + phosphate  (cytosol)
   Genes: g.25042.CDS.1426

33. fructose-1-phosphate kinase, EC 2.7.1.56
   ATP + D-Fructose 1-phosphate => ADP + D-Fructose 1,6-bisphosphate + H+  (cytosol)
   Genes: unknown gene and g.25042.CDS.2232

34. ATPD-glucose 6-phosphotransferase, EC 2.7.1.1
   ATP + beta D-glucose => ADP + beta-D-glucose 6-phosphate + H+  (cytosol)
   Genes: g.25042.CDS.1275

35. Phosphofructokinase, EC 2.7.1.11
   ATP + D-Tagatose 6-phosphate => ADP + H+ + D-Tagatose 1,6-biphosphate  (cytosol)
   Genes: (unknown gene and g.25042.CDS.2232) or g.25042.CDS.790 or (g.25042.CDS.1654 or g.25042.CDS.1319 or g.25042.CDS.1281)

Genes: g.25042.CDS.2490, g.25042.CDS.2226, g.25042.CDS.231, g.25042.CDS.242, g.25042.CDS.2172, g.25042.CDS.1380, g.25042.CDS.1774, g.25042.CDS.365, g.25042.CDS.2251, g.25042.CDS.2333, g.25042.CDS.1614, g.25042.CDS.128, g.25042.CDS.153, 1167632.5.1240_3.peg, 1167632.5.1493_4.peg, 1167632.5.264_5.peg, 1167632.5.2519_9.peg, g.25042.CDS.2232, g.25042.CDS.1793, g.25042.CDS.2444, 1167632.5.1246_11.peg, 1167632.5.184_15.peg, g.25042.CDS.1275, g.25042.CDS.1393, g.25042.CDS.753, g.25042.CDS.1886, g.25042.CDS.890, g.25042.CDS.2021, 1167632.5.195_22.peg, g.25042.CDS.790, g.25042.CDS.1654, g.25042.CDS.1319, g.25042.CDS.1281, 1167632.5.1340_27.peg, 1167632.5.1245_30.peg, 1167632.5.2315_33.peg, g.25042.CDS.1426, 1167632.5.194_36.peg, g.25042.CDS.1542, 1167632.5.1244_45.peg